Glycine, serine and threonine metabolism - Enterococcus hirae
KEGG pathway ehr00260
Organism: Enterococcus hirae (Prokaryotes > Bacteria > Bacilli > Enterococcus)
Genes are placed on KEGG's reference pathway by orthology. The organism may not use every step.
Class: Metabolism > Amino acid metabolism

Reactions
  L-Aspartate => 4-Phospho-L-aspartate. ATP + L-Aspartate <=> ADP + 4-Phospho-L-aspartate (R00480, EC 2.7.2.4). Catalysed by aspartate kinase: EHR_03080.
  4-Phospho-L-aspartate => L-Aspartate 4-semialdehyde. L-Aspartate 4-semialdehyde + Orthophosphate + NADP+ <=> 4-Phospho-L-aspartate + NADPH + H+ (R02291, EC 1.2.1.11). Catalysed by aspartate-semialdehyde dehydrogenase: EHR_03085.
  Glycine <=> L-Serine. 5,10-Methylenetetrahydrofolate + Glycine + H2O <=> Tetrahydrofolate + L-Serine (R00945, EC 2.1.2.1). Catalysed by glycine hydroxymethyltransferase: glyA (EHR_01970).
  L-Serine => Pyruvate. L-Serine <=> Pyruvate + Ammonia (R00220, EC 4.3.1.17). Catalysed by L-serine dehydratase: EHR_02840, EHR_02845.
  3-Phospho-D-glycerate <=> 3-Phosphonooxypyruvate. 3-Phospho-D-glycerate + NAD+ <=> 3-Phosphonooxypyruvate + NADH + H+ (R01513, EC 1.1.1.95). Catalysed by D-3-phosphoglycerate dehydrogenase / 2-oxoglutarate reductase: EHR_13915.
  Dihydrolipoylprotein => Lipoylprotein. Dihydrolipoylprotein + NAD+ <=> Lipoylprotein + NADH + H+ (R03815, EC 1.8.1.4). Catalysed by dihydrolipoyl dehydrogenase: EHR_12850.
  Glycine <=> L-2-Amino-3-oxobutanoic acid. Acetyl-CoA + Glycine <=> CoA + L-2-Amino-3-oxobutanoic acid (R00371, EC 2.3.1.29). Catalysed by glycine C-acetyltransferase: EHR_12255.
  D-Glycerate => 2-Phospho-D-glycerate. D-Glycerate + ATP <=> 2-Phospho-D-glycerate + ADP (R08572, EC 2.7.1.165). Catalysed by glycerate 2-kinase: EHR_01345, EHR_01350.
  2-Phospho-D-glycerate <=> 3-Phospho-D-glycerate (R01518, EC 5.4.2.11). Catalysed by 2,3-bisphosphoglycerate-dependent phosphoglycerate mutase: EHR_04655, gpmA (EHR_10995).

Other genes on the map
  EHR_01900: GcvH family protein [K02437]
